1,4-dihydroxy-2-naphthoate biosynthesis in Corynebacterium riegelii

Class: Quinol/quinone metabolism. Proteins placed by automatic annotation (unreviewed entries).

Sub-pathway: 1,4-dihydroxy-2-naphthoate from chorismate
Step 2 of 7: 2-succinyl-5-enolpyruvyl-6-hydroxy-3-cyclohexene-1-carboxylic-acid synthase (EC 2.2.1.9). Genes: menD (AK829_08390, A0A0K1RCL9)
  isochorismate + 2-oxoglutarate + H(+) = 5-enolpyruvoyl-6-hydroxy-2-succinyl-cyclohex-3-ene-1-carboxylate + CO2 [RHEA:25593]
Step 6 of 7: 1,4-dihydroxy-2-naphthoyl-CoA synthase (EC 4.1.3.36). Genes: menB (AK829_08420, A0A0K1RCM3)
  2-succinylbenzoyl-CoA + H(+) = 1,4-dihydroxy-2-naphthoyl-CoA + H2O [RHEA:26562]
